Organism: Labilibaculum manganireducens. Proteins placed by automatic annotation (unreviewed entries).

Sub-pathway: UDP-alpha-D-glucuronate from UDP-alpha-D-glucose
Step 1 of 1: UDP-glucose 6-dehydrogenase (EC 1.1.1.22). Genes: BZG01_19190 (A0A2N3HTX2)
  UDP-alpha-D-glucose + 2 NAD(+) + H2O = UDP-alpha-D-glucuronate + 2 NADH + 3 H(+) [RHEA:23596]

Pathway: UDP-alpha-D-glucuronate biosynthesis (nucleotide-sugar biosynthesis) in Labilibaculum manganireducens.
